Pathway: C5-Branched dibasic acid metabolism - Rhizobium indigoferae
KEGG pathway rif00660
Organism: Rhizobium indigoferae (Prokaryotes > Bacteria > Alphaproteobacteria > Rhizobium)
Derived from the reference map by orthology, which does not show that the pathway is active here.
Only part of this genome's gene assignments is listed here.
Class: Metabolism > Carbohydrate metabolism

Isoleucine biosynthesis, pyruvate => 2-oxobutanoate (module M00535, partly present)
(1) Pyruvate => (R)-2-Methylmalate. Reaction R07399.
(2) (R)-2-Methylmalate <=> 2-Methylmaleate. (R)-2-Methylmalate <=> 2-Methylmaleate + H2O (R03896, EC 4.2.1.35). Catalysed by 3-isopropylmalate/(R)-2-methylmalate dehydratase large subunit: leuC (U5G49_004188); 3-isopropylmalate/(R)-2-methylmalate dehydratase small subunit: leuD (U5G49_004345).
(3) 2-Methylmaleate <=> D-erythro-3-Methylmalate. 2-Methylmaleate + H2O <=> D-erythro-3-Methylmalate (R03898, EC 4.2.1.35). Catalysed by 3-isopropylmalate/(R)-2-methylmalate dehydratase large subunit: leuC; 3-isopropylmalate/(R)-2-methylmalate dehydratase small subunit: leuD.
(4) D-erythro-3-Methylmalate <=> 2-Oxobutanoate. 2-Oxobutanoate + CO2 + NADH + H+ <=> D-erythro-3-Methylmalate + NAD+ (R00994, EC 1.1.1.85). Catalysed by 3-isopropylmalate dehydrogenase: leuB (U5G49_004347).

Further reactions
Pyruvate => (S)-2-Acetolactate. (S)-2-Acetolactate + CO2 <=> 2 Pyruvate (R00226, EC 2.2.1.6). Catalysed by acetolactate synthase I/II/III large subunit: U5G49_002781, U5G49_002985; acetolactate synthase I/III small subunit: ilvN (U5G49_002780).
Itaconate <=> Itaconyl-CoA. ATP + Itaconate + CoA <=> ADP + Orthophosphate + Itaconyl-CoA (R02404, EC 6.2.1.5). Catalysed by succinyl-CoA synthetase alpha subunit: sucD (U5G49_004091); succinyl-CoA synthetase beta subunit: sucC (U5G49_004093).
